Shoot gravitropism: development, growth, and architecture of shoot in response to gravity

Organism: Vigna unguiculata
Source: Plant Reactome R-VUN-9924422; GO: gravitropism (GO:0009630)

Inferred computationally, by protein orthology, from the curated rice pathway; names of forms and residue numbers follow that pathway's proteins.

Parent pathway: Gravitropism under normal or artificial gravity environments
Child pathways:
- Gravity sensing and statolith sedimentation
- Strigolactone signaling
- Strigolactone-mediated axillary bud dormancy and suppression of tillering
- Shoot (tiller) formation and regulation of tiller angle

Participating genes (sub-pathways included) (53): Vigun01g094300.v1.2, Vigun01g114900.v1.2, Vigun01g122900.v1.2, Vigun01g137100.v1.2, Vigun01g137900.v1.2, Vigun01g211900.v1.2, Vigun01g228400.v1.2, Vigun02g109800.v1.2, Vigun02g134600.v1.2, Vigun02g135200.v1.2, Vigun02g135300.v1.2, Vigun02g163400.v1.2, Vigun03g268900.v1.2, Vigun03g300500.v1.2, Vigun03g348700.v1.2, Vigun03g389400.v1.2, Vigun04g079700.v1.2, Vigun05g149500.v1.2, Vigun05g154100.v1.2, Vigun05g154201.v1.2, Vigun05g156542.v1.2, Vigun05g162700.v1.2, Vigun05g181100.v1.2, Vigun05g297000.v1.2, Vigun06g076700.v1.2, Vigun07g003600.v1.2, Vigun07g033300.v1.2, Vigun07g052800.v1.2, Vigun07g052900.v1.2, Vigun07g105600.v1.2, Vigun07g106700.v1.2, Vigun07g142500.v1.2, Vigun07g235000.v1.2, Vigun08g017600.v1.2, Vigun08g017800.v1.2, Vigun08g030300.v1.2, Vigun08g039400.v1.2, Vigun08g120100.v1.2, Vigun09g010300.v1.2, Vigun09g031700.v1.2, Vigun09g031800.v1.2, Vigun09g055300.v1.2, Vigun09g062200.v1.2, Vigun09g136000.v1.2, Vigun09g136100.v1.2, Vigun09g136300.v1.2, Vigun09g192400.v1.2, Vigun09g224400.v1.2, Vigun09g244300.v1.2, Vigun10g099500.v1.2, Vigun10g192500.v1.2, Vigun11g088300.v1.2, Vigun11g206700.v1.2